Organism: Chryseobacterium piscicola. Proteins placed by automatic annotation (unreviewed entries).

Member: UDP-3-O-(3-hydroxymyristoyl)glucosamine N-acyltransferase (EC 2.3.1.191). Genes: lpxD (B0A70_14040, A0A1N7NKZ1)
  a UDP-3-O-[(3R)-3-hydroxyacyl]-alpha-D-glucosamine + a (3R)-hydroxyacyl-[ACP] = a UDP-2-N,3-O-bis[(3R)-3-hydroxyacyl]-alpha-D-glucosamine + holo-[ACP] + H(+) [RHEA:53836]

Pathway: LPS lipid A biosynthesis (bacterial outer membrane biogenesis) in Chryseobacterium piscicola.
